Pyridoxal 5'-phosphate salvage in Lutibacter agarilyticus

Class: Cofactor metabolism. Proteins placed by automatic annotation (unreviewed entries).

Sub-pathway: pyridoxal 5'-phosphate from pyridoxine 5'-phosphate
Step 1 of 1: pyridoxal 5'-phosphate synthase (EC 1.4.3.5). Genes: pdxH (SAMN06265371_104325, A0A238X2J3)
  pyridoxine 5'-phosphate + O2 = pyridoxal 5'-phosphate + H2O2 [RHEA:15149]
  pyridoxamine 5'-phosphate + O2 + H2O = pyridoxal 5'-phosphate + H2O2 + NH4(+) [RHEA:15817]
